Glycine, serine and threonine metabolism - Theropithecus gelada (gelada)
KEGG pathway tge00260
Organism: Theropithecus gelada (gelada) (Eukaryotes > Animals > Mammals > Primates)
Derived from the reference map by orthology, which does not show that the pathway is active here.
Class: Metabolism > Amino acid metabolism

Serine biosynthesis, glycerate-3P => serine (module M00020, complete in this genome):
1. 3-Phospho-D-glycerate <=> 3-Phosphonooxypyruvate. 3-Phospho-D-glycerate + NAD+ <=> 3-Phosphonooxypyruvate + NADH + H+ (R01513, EC 1.1.1.95). Catalysed by D-3-phosphoglycerate dehydrogenase / 2-oxoglutarate reductase: PHGDH (112626951).
2. 3-Phosphonooxypyruvate <=> O-Phospho-L-serine. O-Phospho-L-serine + 2-Oxoglutarate <=> 3-Phosphonooxypyruvate + L-Glutamate (R04173, EC 2.6.1.52). Catalysed by phosphoserine aminotransferase: PSAT1 (112607845).
3. O-Phospho-L-serine => L-Serine. O-Phospho-L-serine + H2O <=> L-Serine + Orthophosphate (R00582, EC 3.1.3.3). Catalysed by phosphoserine phosphatase: PSPH (112620152), 112621615.

Betaine biosynthesis, choline => betaine (module M00555, complete in this genome):
1. Choline => Betaine aldehyde. Choline + Acceptor <=> Betaine aldehyde + Reduced acceptor (R01025, EC 1.1.99.1). Catalysed by choline dehydrogenase: CHDH (112618468).
2. Betaine aldehyde => Betaine. Betaine aldehyde + NAD+ + H2O <=> Betaine + NADH + 2 H+ (R02565, EC 1.2.1.8). Catalysed by aldehyde dehydrogenase family 7 member A1: ALDH7A1 (112626208). Alternatively: Betaine aldehyde + NADP+ + H2O <=> Betaine + NADPH + 2 H+ (R02566, EC 1.2.1.8). Catalysed by aldehyde dehydrogenase family 7 member A1: ALDH7A1.

Glycine cleavage system (module M00621, complete in this genome):
1. Glycine + Lipoylprotein <=> [Protein]-S8-aminomethyldihydrolipoyllysine + CO2 (R03425, EC 1.4.4.2). Catalysed by glycine cleavage system P protein (glycine dehydrogenase): GLDC (112607963).
2. [Protein]-S8-aminomethyldihydrolipoyllysine + Tetrahydrofolate <=> Dihydrolipoylprotein + 5,10-Methylenetetrahydrofolate + Ammonia (R04125, EC 2.1.2.10). Catalysed by glycine cleavage system T protein (aminomethyltransferase): AMT (112612260).
3. Dihydrolipoylprotein => Lipoylprotein. Dihydrolipoylprotein + NAD+ <=> Lipoylprotein + NADH + H+ (R03815, EC 1.8.1.4). Catalysed by dihydrolipoyl dehydrogenase: DLD (112620168).
4. From the substrate of step 2: Glycine + Tetrahydrofolate => Ammonia + 5,10-Methylenetetrahydrofolate. Glycine + Tetrahydrofolate + NAD+ <=> 5,10-Methylenetetrahydrofolate + Ammonia + CO2 + NADH + H+ (R01221, EC 1.4.1.27). Catalysed by glycine cleavage system P protein (glycine dehydrogenase): GLDC; dihydrolipoyl dehydrogenase: DLD; glycine cleavage system T protein (aminomethyltransferase): AMT.

Betaine metabolism, animals, betaine => glycine (module M00974, complete in this genome):
1. Betaine => N,N-Dimethylglycine. Betaine + L-Homocysteine <=> N,N-Dimethylglycine + L-Methionine (R02821, EC 2.1.1.5). Catalysed by betaine-homocysteine S-methyltransferase: BHMT (112626272).
2. N,N-Dimethylglycine => Sarcosine. N,N-Dimethylglycine + Tetrahydrofolate + Electron-transferring flavoprotein <=> Sarcosine + 5,10-Methylenetetrahydrofolate + Reduced electron-transferring flavoprotein (R01565, EC 1.5.8.4). Catalysed by dimethylglycine dehydrogenase: DMGDH (112626239).
3. Sarcosine => Glycine. Sarcosine + Tetrahydrofolate + Electron-transferring flavoprotein <=> Glycine + 5,10-Methylenetetrahydrofolate + Reduced electron-transferring flavoprotein (R00611, EC 1.5.8.3). Catalysed by sarcosine dehydrogenase: SARDH (112608502), 112632442.

Cysteine biosynthesis, homocysteine + serine => cysteine (module M00338, complete in this genome):
1. L-Serine + L-Homocysteine => L-Cystathionine. L-Serine + L-Homocysteine <=> L-Cystathionine + H2O (R01290, EC 4.2.1.22). Catalysed by cystathionine beta-synthase: CBS (112620305).
2. L-Cystathionine <=> L-Cysteine. L-Cystathionine + H2O <=> L-Cysteine + Ammonia + 2-Oxobutanoate (R01001, EC 4.4.1.1). Catalysed by cystathionine gamma-lyase: CTH (112629066).

Creatine pathway (module M00047, complete in this genome):
1. L-Arginine => Guanidinoacetate. L-Arginine + Glycine <=> L-Ornithine + Guanidinoacetate (R00565, EC 2.1.4.1). Catalysed by glycine amidinotransferase: GATM (112627528).
2. Guanidinoacetate => Creatine. S-Adenosyl-L-methionine + Guanidinoacetate <=> S-Adenosyl-L-homocysteine + Creatine (R01883, EC 2.1.1.2). Catalysed by guanidinoacetate N-methyltransferase: GAMT (112613537).
3. Creatine => Phosphocreatine. ATP + Creatine <=> ADP + Phosphocreatine (R01881, EC 2.7.3.2). Catalysed by creatine kinase: CKMT2 (112625911), 112627371, CKB (112628447); creatine kinase M-type: CKM (112612271).
4. Phosphocreatine => Creatinine. Phosphocreatine <=> Creatinine + Orthophosphate (R07420). Non-enzymatic.

Further reactions:
Sarcosine => Glycine. Sarcosine + H2O + Oxygen <=> Glycine + Formaldehyde + Hydrogen peroxide (R00610, EC 1.5.3.1). Catalysed by sarcosine oxidase / L-pipecolate oxidase: PIPOX (112609321).
Glycine <=> L-Serine. 5,10-Methylenetetrahydrofolate + Glycine + H2O <=> Tetrahydrofolate + L-Serine (R00945, EC 2.1.2.1). Catalysed by glycine hydroxymethyltransferase: SHMT1 (112609197), SHMT2 (112634796).
L-Serine => Pyruvate. L-Serine <=> Pyruvate + Ammonia (R00220, EC 4.3.1.17, 4.3.1.19). Catalysed by L-serine/L-threonine ammonia-lyase: SDS (112634631), SDSL (112634744).
Glycine => Glyoxylate. Glycine + H2O + Oxygen <=> Glyoxylate + Ammonia + Hydrogen peroxide (R00366, EC 1.4.3.3). Catalysed by D-amino-acid oxidase: DAO (112634438).
Glycine <=> Sarcosine. S-Adenosyl-L-methionine + Glycine <=> S-Adenosyl-L-homocysteine + Sarcosine (R00367, EC 2.1.1.20). Catalysed by glycine N-methyltransferase: GNMT (112622332).
Glycine <=> L-2-Amino-3-oxobutanoic acid. Acetyl-CoA + Glycine <=> CoA + L-2-Amino-3-oxobutanoic acid (R00371, EC 2.3.1.29). Catalysed by glycine C-acetyltransferase: GCAT (112632955).
Aminoacetone => Methylglyoxal. Aminoacetone + H2O + Oxygen <=> Methylglyoxal + Ammonia + Hydrogen peroxide (R02529, EC 1.4.3.21, 1.4.3.4). Catalysed by monoamine oxidase: MAOA (112615444), MAOB (112616093); primary-amine oxidase: AOC2 (112609355), 112616946, AOC3 (112617605).
Glycine <=> Glyoxylate. Glycine + 2-Oxoglutarate <=> Glyoxylate + L-Glutamate (R00372, EC 2.6.1.44). Catalysed by alanine-glyoxylate transaminase / (R)-3-amino-2-methylpropionate-pyruvate transaminase: AGXT2 (112626357); alanine-glyoxylate transaminase / serine-glyoxylate transaminase / serine-pyruvate transaminase: AGXT (112636238).
Glycine => 5-Aminolevulinate. Succinyl-CoA + Glycine <=> 5-Aminolevulinate + CoA + CO2 (R00830, EC 2.3.1.37). Catalysed by 5-aminolevulinate synthase: ALAS2 (112615628), ALAS1 (112619337).
L-Threonine => 2-Oxobutanoate. L-Threonine <=> 2-Oxobutanoate + Ammonia (R00996, EC 4.3.1.19). Catalysed by L-serine/L-threonine ammonia-lyase: SDS, SDSL.
L-Threonine => L-2-Amino-3-oxobutanoic acid. L-Threonine + NAD+ <=> L-2-Amino-3-oxobutanoic acid + NADH + H+ (R01465, EC 1.1.1.103). Catalysed by threonine 3-dehydrogenase: 112630486.
L-Serine <=> Hydroxypyruvate. L-Serine + Pyruvate <=> Hydroxypyruvate + L-Alanine (R00585, EC 2.6.1.51). Catalysed by alanine-glyoxylate transaminase / serine-glyoxylate transaminase / serine-pyruvate transaminase: AGXT.
L-Serine <=> Glycine. L-Serine + Glyoxylate <=> Hydroxypyruvate + Glycine (R00588, EC 2.6.1.45). Catalysed by alanine-glyoxylate transaminase / serine-glyoxylate transaminase / serine-pyruvate transaminase: AGXT.
L-Serine <=> D-Serine (R00589, EC 5.1.1.18). Catalysed by serine racemase: SRR (112609773).
L-Serine => L-Cysteine. L-Serine + Hydrogen sulfide <=> L-Cysteine + H2O (R00891, EC 4.2.1.22). Catalysed by cystathionine beta-synthase: CBS.
D-Glycerate <=> Hydroxypyruvate. D-Glycerate + NAD+ <=> Hydroxypyruvate + NADH + H+ (R01388, EC 1.1.1.81). Catalysed by glyoxylate/hydroxypyruvate reductase: GRHPR (112607863).
D-Glycerate <=> Hydroxypyruvate. D-Glycerate + NADP+ <=> Hydroxypyruvate + NADPH + H+ (R01392, EC 1.1.1.79, 1.1.1.81). Catalysed by glyoxylate/hydroxypyruvate reductase: GRHPR.
D-Glycerate => 2-Phospho-D-glycerate. D-Glycerate + ATP <=> 2-Phospho-D-glycerate + ADP (R08572, EC 2.7.1.165). Catalysed by glycerate 2-kinase: GLYCTK (112619673).
2-Phospho-D-glycerate <=> 3-Phospho-D-glycerate (R01518, EC 5.4.2.11). Catalysed by 2,3-bisphosphoglycerate-dependent phosphoglycerate mutase: 112608399, 112620964, PGAM2 (112621296), PGAM1 (112631276), 112632851; bisphosphoglycerate/phosphoglycerate mutase: BPGM (112620672).

Modules complete in this genome:
Serine biosynthesis, glycerate-3P => serine (M00020)
Cysteine biosynthesis, homocysteine + serine => cysteine (M00338)
Creatine pathway (M00047)
Betaine biosynthesis, choline => betaine (M00555)
Glycine cleavage system (M00621)
Betaine metabolism, animals, betaine => glycine (M00974)
